CMP-3-deoxy-D-manno-octulosonate biosynthesis in Affinirhizobium straminoryzae

Class: Nucleotide-sugar biosynthesis. Proteins placed by automatic annotation (unreviewed entries).

Sub-pathway: CMP-3-deoxy-D-manno-octulosonate from 3-deoxy-D-manno-octulosonate and CTP
Step 1 of 1: 3-deoxy-manno-octulosonate cytidylyltransferase (EC 2.7.7.38). Genes: kdsB (FNA46_06170, A0A549TE82)
  3-deoxy-alpha-D-manno-oct-2-ulosonate + CTP = CMP-3-deoxy-beta-D-manno-octulosonate + diphosphate [RHEA:23448]
